Pathway: Valine, leucine and isoleucine degradation - Ketogulonicigenium vulgare Y25
KEGG pathway kvu00280
Organism: Ketogulonicigenium vulgare Y25 (Prokaryotes > Bacteria > Alphaproteobacteria > Ketogulonicigenium)
Derived from the reference map by orthology, which does not show that the pathway is active here.
Class: Metabolism > Amino acid metabolism

Reactions:
  L-Leucine <=> 4-Methyl-2-oxopentanoate. L-Leucine + 2-Oxoglutarate <=> 4-Methyl-2-oxopentanoate + L-Glutamate (R01090, EC 2.6.1.42). Catalysed by branched-chain amino acid aminotransferase: EIO_2741, EIO_2780, ilvE (EIO_3016).
  Enzyme N6-(dihydrolipoyl)lysine => Enzyme N6-(lipoyl)lysine. Enzyme N6-(dihydrolipoyl)lysine + NAD+ <=> Enzyme N6-(lipoyl)lysine + NADH + H+ (R07618, EC 1.8.1.4). Catalysed by dihydrolipoyl dehydrogenase: EIO_0111, EIO_0414.
  Propanoyl-CoA => (S)-Methylmalonyl-CoA. ATP + Propanoyl-CoA + HCO3- <=> ADP + Orthophosphate + (S)-Methylmalonyl-CoA (R01859, EC 6.4.1.3). Catalysed by acetyl-CoA/propionyl-CoA/long-chain acyl-CoA carboxylase, biotin carboxylase, biotin carboxyl carrier protein: EIO_2526.
  (S)-Methylmalonate semialdehyde => Methylmalonate. (S)-Methylmalonate semialdehyde + NAD+ + H2O <=> Methylmalonate + NADH + H+ (R03869, EC 1.2.1.3). Catalysed by aldehyde dehydrogenase (NAD+): ald (EIO_2321), EIO_2382.
  L-Valine <=> 3-Methyl-2-oxobutanoic acid. L-Valine + 2-Oxoglutarate <=> 3-Methyl-2-oxobutanoic acid + L-Glutamate (R01214, EC 2.6.1.42). Catalysed by branched-chain amino acid aminotransferase: EIO_2741, EIO_2780, ilvE.
  2-Methyl-3-oxopropanoate => Propanoyl-CoA. 2-Methyl-3-oxopropanoate + CoA + NAD+ <=> Propanoyl-CoA + CO2 + NADH + H+ (R00922, EC 1.2.1.27). Catalysed by malonate-semialdehyde dehydrogenase (acetylating) / methylmalonate-semialdehyde dehydrogenase: EIO_1443.
  L-Isoleucine <=> (S)-3-Methyl-2-oxopentanoic acid. L-Isoleucine + 2-Oxoglutarate <=> (S)-3-Methyl-2-oxopentanoic acid + L-Glutamate (R02199, EC 2.6.1.42). Catalysed by branched-chain amino acid aminotransferase: EIO_2741, EIO_2780, ilvE.

Compounds on the reference map, across all species:
Acetyl-CoA; Thiamin diphosphate; Succinyl-CoA; Propanoyl-CoA; L-Leucine; 3-Methyl-2-oxobutanoic acid; Acetoacetate; L-Valine; 4-Methyl-2-oxopentanoate; Acetoacetyl-CoA; 2-Methyl-3-oxopropanoate; (S)-3-Hydroxy-3-methylglutaryl-CoA; L-Isoleucine; 2-Methylpropanoyl-CoA; (S)-3-Methyl-2-oxopentanoic acid; (S)-Methylmalonyl-CoA; (R)-3-Amino-2-methylpropanoate; (R)-Methylmalonyl-CoA; Methylmalonate; 3-Methylbutanoyl-CoA; 3-Methylcrotonyl-CoA; 3-Methylglutaconyl-CoA; L-3-Aminoisobutanoate; 2-Methylacetoacetyl-CoA; 2-Methylbut-2-enoyl-CoA; 2-Methylprop-2-enoyl-CoA; (2S,3S)-3-Hydroxy-2-methylbutanoyl-CoA; Branched chain fatty acid; 3-Hydroxyisovaleryl-CoA; (S)-3-Hydroxyisobutyryl-CoA; (S)-3-Hydroxyisobutyrate; (S)-Methylmalonate semialdehyde; Enzyme N6-(lipoyl)lysine; Enzyme N6-(dihydrolipoyl)lysine; 3-Methyl-1-hydroxybutyl-ThPP; [Dihydrolipoyllysine-residue (2-methylpropanoyl)transferase] S-(3-methylbutanoyl)dihydrolipoyllysine; 2-Methyl-1-hydroxypropyl-ThPP; [Dihydrolipoyllysine-residue (2-methylpropanoyl)transferase] S-(2-methylpropanoyl)dihydrolipoyllysine; 2-Methyl-1-hydroxybutyl-ThPP; [Dihydrolipoyllysine-residue (2-methylpropanoyl)transferase] S-(2-methylbutanoyl)dihydrolipoyllysine; (S)-2-Methylbutanoyl-CoA; 3-Hydroxyisovalerate

Related pathways:
  Citrate cycle (TCA cycle); Pyrimidine metabolism; Valine, leucine and isoleucine biosynthesis; Propanoate metabolism; Terpenoid backbone biosynthesis
